# Naphthalene degradation - Qipengyuania algicola
KEGG pathway qid00626
Organism: Qipengyuania algicola (Prokaryotes > Bacteria > Alphaproteobacteria > Qipengyuania)
The steps and any description are KEGG's general ones. This genome's genes are matched to them by orthology.
Only part of this genome's gene assignments is listed here.
Class: Metabolism > Xenobiotics biodegradation and metabolism

Reactions
- 1-Hydroxymethylnaphthalene => 1-Naphthaldehyde. 1-Hydroxymethylnaphthalene + NAD+ <=> 1-Naphthaldehyde + NADH + H+ (R06917, EC 1.1.1.1). Catalysed by S-(hydroxymethyl)glutathione dehydrogenase / alcohol dehydrogenase: ACFCW2_03590.
- (2-Naphthyl)methanol => 2-Naphthaldehyde. (2-Naphthyl)methanol + NAD+ <=> 2-Naphthaldehyde + NADH + H+ (R06927, EC 1.1.1.1). Catalysed by S-(hydroxymethyl)glutathione dehydrogenase / alcohol dehydrogenase: ACFCW2_03590.
